EMBL GEMs Syntrophorhabdus aromaticivorans UI: Citric Acid Cycle
Organism: Syntrophorhabdus aromaticivorans UI
6 reactions and 10 genes.
The model file names no subsystems; reactions are grouped by the subsystem or pathway that their identifiers have in BiGG, VMH, KEGG or MetaCyc, so a group may be only a fragment of its pathway.

1. Fumarase (FUM), EC 4.2.1.2
   Fumarate + H2O ⇌ L-Malate  (cytosol)
   Genes: WP_028893575.1 and WP_028893576.1

2. Malate dehydrogenase (MDH), EC 1.1.1.37
   L-Malate + NAD+ ⇌ H+ + NADH + Oxaloacetate  (cytosol)
   Genes: WP_028894216.1 or WP_028894468.1

3. Citrate synthase (CS), EC 2.3.3.3
   Acetyl-CoA + H2O + Oxaloacetate → Citrate + CoA + H+  (cytosol)
   Genes: WP_028893140.1

4. Aconitase (ACONT), EC 4.2.1.3
   Citrate ⇌ Isocitrate  (cytosol)
   Genes: WP_028893141.1 and WP_051408760.1

5. Isocitrate dehydrogenase (NADP) (ICDHyr), EC 1.1.1.42
   Isocitrate + NADP+ ⇌ 2-Oxoglutarate + CO2 + NADPH  (cytosol)
   Genes: WP_051408761.1

6. Succinyl-CoA synthetase (ADP-forming) (SUCOAS), EC 6.2.1.5
   ATP + CoA + Succinate ⇌ ADP + Phosphate + Succinyl-CoA  (cytosol)
   Genes: WP_028893318.1 and WP_038002138.1